Organism: Methylobacterium radiodurans. Proteins placed by automatic annotation (unreviewed entries).

Sub-pathway: malonyl-CoA from acetyl-CoA
Step 1 of 1: biotin carboxylase (EC 6.3.4.14). Genes: accC (DK427_02565, A0A2U8VMZ0)
  N(6)-biotinyl-L-lysyl-[protein] + hydrogencarbonate + ATP = N(6)-carboxybiotinyl-L-lysyl-[protein] + ADP + phosphate + H(+) [RHEA:13501]
Step 1 of 1: acetyl-CoA carboxytransferase (EC 2.1.3.15). Genes: accA (DK427_11475, A0A2U8VRJ8), accD (DK427_06260, A0A2U8VYL8)
  N(6)-carboxybiotinyl-L-lysyl-[protein] + acetyl-CoA = N(6)-biotinyl-L-lysyl-[protein] + malonyl-CoA [RHEA:54728]

Pathway: malonyl-CoA biosynthesis (lipid metabolism) in Methylobacterium radiodurans.
